# Protein homeostasis > ubiquitin-proteasome system > N-degron pathways > Arg/N-degron pathway > N-terminal modification > arginyl-tRNA-protein transferase (ATE)

Organism: Solanum tuberosum
Source: MapMan bin assignment (PLAZA 5.0)

Genes assigned to this bin (1):
- LOC102605228 (arginyl-tRNA--protein transferase 2-like)

Identifier: 19.2.1.2.1.2
Parent bin: Protein homeostasis > ubiquitin-proteasome system > N-degron pathways > Arg/N-degron pathway > N-terminal modification
